# Protein homeostasis > ubiquitin-proteasome system > ubiquitin-fold protein conjugation > ubiquitin conjugation (ubiquitylation) > polyubiquitination

Organism: Olea europaea
Source: MapMan bin assignment (PLAZA 5.0)

Protein homeostasis > ubiquitin-proteasome system > ubiquitin-fold protein conjugation > ubiquitin conjugation (ubiquitylation) > polyubiquitination > Ubc13-Uev1 conjugating E2 complex (5):
- Oeu017708.1
- Oeu009315.1
- Oeu010303.1
- Oeu060356.2
- Oeu007182.1

Protein homeostasis > ubiquitin-proteasome system > ubiquitin-fold protein conjugation > ubiquitin conjugation (ubiquitylation) > polyubiquitination > ligating E3 protein (RGLG) (10):
- Oeu050457.2
- Oeu063271.1
- Oeu022391.1
- Oeu062392.1
- Oeu037836.1
- Oeu044443.1
- Oeu063282.1
- Oeu048602.1
- Oeu013967.1
- Oeu046956.1

Identifier: 19.2.2.1.5
Parent bin: Protein homeostasis > ubiquitin-proteasome system > ubiquitin-fold protein conjugation > ubiquitin conjugation (ubiquitylation)
Child terms with annotated genes: Protein homeostasis > ubiquitin-proteasome system > ubiquitin-fold protein conjugation > ubiquitin conjugation (ubiquitylation) > polyubiquitination > Ubc13-Uev1 conjugating E2 complex (5); Protein homeostasis > ubiquitin-proteasome system > ubiquitin-fold protein conjugation > ubiquitin conjugation (ubiquitylation) > polyubiquitination > ligating E3 protein (RGLG) (10)
